AGORA2 Staphylococcus lugdunensis ACS 027 V Sch2: Folate metabolism
Organism: Staphylococcus lugdunensis ACS 027 V Sch2
29 reactions and 31 genes.

1. 4-amino-4-deoxychorismate synthase (ADCS), EC 2.6.1.85
   chorismate + L-glutamine → 4-amino-4-deoxychorismate + L-glutamate  (cytosol)
   Genes: 883164.3.2188_22.peg or 883164.3.2189_21.peg
   MetaNetX MNXR30623

2. 4-aminobenzoate synthase (ADCL), EC 4.1.3.38
   4-amino-4-deoxychorismate → 4-Aminobenzoate + H+ + Pyruvate  (cytosol)
   Genes: 883164.3.2187.peg
   MetaNetX MNXR467

3. dihydropteroate synthase (DHPS), EC 2.5.1.15
   2-Amino-4-hydroxy-6-hydroxymethyl-7,8-dihydropteridine + 4-Aminobenzoate → Dihydropteroate + H2O  (cytosol)
   Genes: (HMPREF9308_RS12250 or WP_002479496.1) or aroA
   MetaNetX MNXR1587

4. dihydrofolate synthase (DHFS), EC 6.3.2.12
   ATP + Dihydropteroate + L-glutamate → ADP + 7,8-Dihydrofolate + H+ + phosphate  (cytosol)
   Genes: 883164.3.269_11_19.peg
   MetaNetX MNXR32670

5. dihydrofolate reductase (DHFOR2), EC 1.5.1.3
   7,8-Dihydrofolate + NADP+ ⇌ Folate + NADPH  (cytosol)
   Genes: HMPREF9308_RS02755 or AL499_RS01960
   MetaNetX MNXR2269

6. Dihydrofolate Reductase (DHFR), EC 1.5.1.3
   7,8-Dihydrofolate + H+ + NADPH ⇌ NADP+ + 5,6,7,8-Tetrahydrofolate  (cytosol)
   Genes: 883164.3.520_12.peg
   Rhea 15012; KEGG R00939; MetaNetX MNXR97401

7. 5-Formyltetrahydrofolate:L-glutamate N-formiminotransferase (5MTHFGLUNFT)
   5-formyltetrahydrofolate(2-) + L-glutamate ⇌ H+ + N-Formyl-L-glutamate + 5,6,7,8-Tetrahydrofolate  (cytosol)
   Genes: WP_002478312.1 or HMPREF9308_RS03585

8. TetrahydrofolateL-glutamate gamma-ligase (ADP-forming) (FPGS_tm), EC 6.3.2.17
   ATP + L-glutamate + 5,6,7,8-Tetrahydrofolate → ADP + H+ + phosphate + Tetrahydrofolyl-[Glu](2)  (cytosol)
   Genes: 883164.3.269_11_19.peg
   MetaNetX MNXR82872

9. Formate-Tetrahydrofolate Ligase (FTHFL), EC 6.3.2.17
   ATP + Formate + 5,6,7,8-Tetrahydrofolate → 10-Formyltetrahydrofolate + ADP + phosphate  (cytosol)
   Genes: HMPREF9308_RS01190 or WP_002478027.1
   MetaNetX MNXR2319

10. Folylpolyglutamate Synthetase (10Fthf) (FPGS7), EC 6.3.2.17
   10-Formyltetrahydrofolate + ATP + 4 L-glutamate → 10-formyltetrahydrofolate-[Glu](5) + ADP + 3 H2O + H+ + phosphate  (cytosol)
   Genes: HMPREF9308_RS01525 and (HMPREF9308_RS01525 or WP_037553630.1)
   MetaNetX MNXR81305

11. Methenyltetrahydrofolate Cyclohydrolase (MTHFC), EC 3.5.4.9
   H2O + 5,10-Methenyltetrahydrofolate ⇌ 10-Formyltetrahydrofolate + H+  (cytosol)
   Genes: (WP_002478027.1 or HMPREF9308_RS01190) or (HMPREF9308_RS04185 and HMPREF9308_RS04185)
   Rhea 23703; KEGG R01655; MetaNetX MNXR101748

12. Glutamate formiminotransferase (EC 2.1.2.5) @ Glutamate formyltransferase (GLUFORT)
   5-Formiminotetrahydrofolate + L-glutamate ⇌ N-Formimidoyl-L-glutamate + H+ + 5,6,7,8-Tetrahydrofolate  (cytosol)
   Genes: WP_002478312.1 or HMPREF9308_RS03585
   MetaNetX MNXR32839

13. Glycine Cleavage System (GLYCL), EC 2.1.2.10
   Glycine + NAD+ + 5,6,7,8-Tetrahydrofolate → CO2 + 5,10-Methylenetetrahydrofolate + NADH + Ammonium  (cytosol)
   Genes: WP_002478377.1 or HMPREF9308_RS04140
   MetaNetX MNXR83036

14. methylenetetrahydrofolate reductase NADPH2 (METFR), EC 1.5.1.20
   5-Methyltetrahydrofolate + NADP+ ⇌ 2 H+ + 5,10-Methylenetetrahydrofolate + NADPH  (cytosol)
   Genes: HMPREF9308_RS10020
   MetaNetX MNXR3645

15. Methylenetetrahydrofolate Dehydrogenase (NADP) (MTHFD), EC 1.5.1.5
   5,10-Methylenetetrahydrofolate + NADP+ ⇌ 5,10-Methenyltetrahydrofolate + NADPH  (cytosol)
   Genes: HMPREF9308_RS04185 and HMPREF9308_RS04185
   Rhea 22815; KEGG R01220; MetaNetX MNXR101749

16. aminomethyltransferase (FOMETR)
   5-formyltetrahydrofolate(2-) + H+ ⇌ H2O + 5,10-Methenyltetrahydrofolate  (cytosol)
   Genes: HMPREF9308_RS04140 or WP_002478377.1
   MetaNetX MNXR2272

17. rxn03005 (THFHL)
   N2-Formyl-N1-(5-phospho-D-ribosyl)glycinamide + 2 H+ + 5,6,7,8-Tetrahydrofolate ⇌ N1-(5-Phospho-D-ribosyl)glycinamide + H2O + 5,10-Methenyltetrahydrofolate  (cytosol)
   Genes: HMPREF9308_RS04140 or WP_002478377.1

18. dihydropteroate synthase (FOLD3), EC 2.5.1.15
   2-Amino-4-hydroxy-6-hydroxymethyl-7,8-dihydropteridine diphosphate + 4-Aminobenzoate → Dihydropteroate + Diphosphate  (cytosol)
   Genes: 883164.3.2420.peg
   MetaNetX MNXR69004

19. alkaline phosphatase (Dihydroneopterin) (AKP1), EC 3.1.3.1
   7,8-dihydroneopterin 3-triphosphate(4-) + 3 H2O → Dihydroneopterin + 2 H+ + 3 phosphate  (cytosol)
   Genes: HMPREF9308_RS05090 or WP_002460418.1 or AL499_RS08330
   MetaNetX MNXR603

20. dihydroneopterin aldolase (DHNPA), EC 4.1.2.25
   Dihydroneopterin → 2-Amino-4-hydroxy-6-hydroxymethyl-7,8-dihydropteridine + glycolaldehyde  (cytosol)
   Genes: 883164.3.2421_7.peg
   MetaNetX MNXR1567

21. 2-amino-4-hydroxy-6-hydroxymethyldihydropteridine diphosphokinase (HPPK), EC 2.7.6.3
   2-Amino-4-hydroxy-6-hydroxymethyl-7,8-dihydropteridine + ATP → 2-Amino-4-hydroxy-6-hydroxymethyl-7,8-dihydropteridine diphosphate + AMP + H+  (cytosol)
   Genes: 883164.3.2422.peg
   MetaNetX MNXR55638

22. Meso-diaminopimelate D-dehydrogenase (DAPMDH), EC 1.4.1.16
   meso-2,6-Diaminoheptanedioate + H2O + NADP+ ⇌ H+ + L-2-Amino-6-oxopimelate + NADPH + Ammonium  (cytosol)
   Genes: 883164.3.494.peg
   MetaNetX MNXR93769

23. Dihydroneopterin triphosphate pyrophosphatase (DNTPPA), EC 3.6.1.-
   7,8-dihydroneopterin 3-triphosphate(4-) + H2O → Dihydroneopterin monophosphate + H+ + Diphosphate  (cytosol)
   MetaNetX MNXR1717

24. Dihydroneopterin monophosphate dephosphorylase (DNMPPA), EC 3.6.1.-
   Dihydroneopterin monophosphate + H2O → Dihydroneopterin + phosphate  (cytosol)
   MetaNetX MNXR1716

25. 5-Formethyltetrahydrofolate Cyclo-Ligase (FTHFCL), EC 6.3.3.2
   5-formyltetrahydrofolate(2-) + ATP → ADP + 5,10-Methenyltetrahydrofolate + phosphate  (cytosol)
   Genes: (HMPREF9308_RS01995 or AL499_RS01180) or WP_002479091.1
   Rhea 10491; KEGG R02301; MetaNetX MNXR99668

26. GTP 7, 8-8, 9-Dihydrolase (r0120), EC 3.5.4.16
   GTP + H2O → Formamidopyrimidine nucleoside triphosphate  (cytosol)
   Genes: HMPREF9308_RS11775
   MetaNetX MNXR2834

27. Formamidopyrimidine Nucleoside Triphosphate 7, 8-8, 9-Dihydrolase (r0775), EC 3.5.4.16
   Formamidopyrimidine nucleoside triphosphate + H2O → 2,5-Diaminopyrimidine nucleoside triphosphate + Formate + H+  (cytosol)
   Genes: HMPREF9308_RS11775
   MetaNetX MNXR85297

28. GTP 7, 8-8, 9-Dihydrolase (r0777), EC 3.5.4.16
   2,5-Diaminopyrimidine nucleoside triphosphate → 2,5-Diamino-6-(5-triphosphoryl-3,4-trihydroxy-2-oxopentyl)- amino-4-oxopyrimidine  (cytosol)
   Genes: HMPREF9308_RS11775
   MetaNetX MNXR74388

29. 2-Amino-4-Hydroxy-6- (Erythro-1, 2, 3-Trihydroxypropyl) Dihydropteridine Triphosphate 7, 8-8, 9-Dihydrolase (r0708), EC 3.5.4.16
   7,8-dihydroneopterin 3-triphosphate(4-) + H2O → 2,5-Diamino-6-(5-triphosphoryl-3,4-trihydroxy-2-oxopentyl)- amino-4-oxopyrimidine  (cytosol)
   Genes: HMPREF9308_RS11775
   MetaNetX MNXR74304

Genes: WP_002478312.1, HMPREF9308_RS03585, 883164.3.2187.peg, 883164.3.2188_22.peg, 883164.3.2189_21.peg, HMPREF9308_RS05090, WP_002460418.1, AL499_RS08330, 883164.3.494.peg, HMPREF9308_RS02755, AL499_RS01960, 883164.3.520_12.peg, 883164.3.269_11_19.peg, 883164.3.2421_7.peg, HMPREF9308_RS12250, WP_002479496.1, aroA, 883164.3.2420.peg, HMPREF9308_RS04140, WP_002478377.1, HMPREF9308_RS01525, WP_037553630.1, HMPREF9308_RS01995, AL499_RS01180, WP_002479091.1, HMPREF9308_RS01190, WP_002478027.1, 883164.3.2422.peg, HMPREF9308_RS10020, HMPREF9308_RS04185, HMPREF9308_RS11775